Organism: Caldisphaera lagunensis DSM 15908. Proteins placed by automatic annotation (unreviewed entries).

Other members. Genes: Calag_0881 (L0A9U5)

Pathway: coenzyme F420 biosynthesis (cofactor biosynthesis) in Caldisphaera lagunensis DSM 15908.
